EMBL GEMs Oceanisphaera psychrotolerans LAM WHM ZC: Glycine, serine, alanine, and threonine metabolism
Organism: Oceanisphaera psychrotolerans LAM WHM ZC
3 reactions and 2 genes.
The model file names no subsystems; reactions are grouped by the subsystem or pathway that their identifiers have in BiGG, VMH, KEGG or MetaCyc, so a group may be only a fragment of its pathway.

1. Glycine C acetyltransferase  irreversible (GLYATi), EC 2.3.1.37
   L-2-Amino-3-oxobutanoate + CoA → Acetyl-CoA + Glycine  (cytosol)
   Genes: WP_071472657.1

2. L-allo-Threonine Aldolase (THRA2i), EC 4.1.2.5
   L-Allo-threonine → Acetaldehyde + Glycine  (cytosol)
   Genes: WP_071471503.1

3. Threonine aldolase (THRAi), EC 4.1.2.5
   L-Threonine → Acetaldehyde + Glycine  (cytosol)
   Genes: WP_071471503.1